A KEGG organism pathway
Organism: Corynebacterium zhongnanshanii (Prokaryotes > Bacteria > Actinomycetota > Corynebacterium)
Genes are placed on KEGG's reference pathway by orthology. The organism may not use every step.

Reaction sequence 1
(1) 5-Phospho-alpha-D-ribose 1-diphosphate <=> 1-(5-Phospho-D-ribosyl)-ATP. 1-(5-Phospho-D-ribosyl)-ATP + Diphosphate <=> ATP + 5-Phospho-alpha-D-ribose 1-diphosphate (R01071, EC 2.4.2.17). Catalysed by ATP phosphoribosyltransferase: IAU67_04315.
(2) 1-(5-Phospho-D-ribosyl)-ATP => Phosphoribosyl-AMP. 1-(5-Phospho-D-ribosyl)-ATP + H2O <=> Phosphoribosyl-AMP + Diphosphate (R04035, EC 3.6.1.31). Catalysed by phosphoribosyl-ATP pyrophosphohydrolase: IAU67_04320.
(3) Phosphoribosyl-AMP => 5-(5-Phospho-D-ribosylaminoformimino)-1-(5-phosphoribosyl)-imidazole-4-carboxamide. Phosphoribosyl-AMP + H2O <=> 5-(5-Phospho-D-ribosylaminoformimino)-1-(5-phosphoribosyl)-imidazole-4-carboxamide (R04037, EC 3.5.4.19). Catalysed by phosphoribosyl-AMP cyclohydrolase: hisI (IAU67_03585).
(4) 5-(5-Phospho-D-ribosylaminoformimino)-1-(5-phosphoribosyl)-imidazole-4-carboxamide <=> N-(5'-Phospho-D-1'-ribulosylformimino)-5-amino-1-(5''-phospho-D-ribosyl)-4-imidazolecarboxamide (R04640, EC 5.3.1.16). Catalysed by phosphoribosyl isomerase A: priA (IAU67_03570).
(5) N-(5'-Phospho-D-1'-ribulosylformimino)-5-amino-1-(5''-phospho-D-ribosyl)-4-imidazolecarboxamide => D-erythro-1-(Imidazol-4-yl)glycerol 3-phosphate. N-(5'-Phospho-D-1'-ribulosylformimino)-5-amino-1-(5''-phospho-D-ribosyl)-4-imidazolecarboxamide + L-Glutamine <=> D-erythro-1-(Imidazol-4-yl)glycerol 3-phosphate + 1-(5'-Phosphoribosyl)-5-amino-4-imidazolecarboxamide + L-Glutamate (R04558, EC 4.3.2.10). Catalysed by imidazole glycerol-phosphate synthase subunit HisF: hisF (IAU67_03580); imidazole glycerol-phosphate synthase subunit HisH: hisH (IAU67_03565).
(6) D-erythro-1-(Imidazol-4-yl)glycerol 3-phosphate => 3-(Imidazol-4-yl)-2-oxopropyl phosphate. D-erythro-1-(Imidazol-4-yl)glycerol 3-phosphate <=> 3-(Imidazol-4-yl)-2-oxopropyl phosphate + H2O (R03457, EC 4.2.1.19). Catalysed by imidazoleglycerol-phosphate dehydratase: hisB (IAU67_03555).
(7) 3-(Imidazol-4-yl)-2-oxopropyl phosphate <=> L-Histidinol phosphate. L-Histidinol phosphate + 2-Oxoglutarate <=> 3-(Imidazol-4-yl)-2-oxopropyl phosphate + L-Glutamate (R03243, EC 2.6.1.9). Catalysed by histidinol-phosphate aminotransferase: hisC (IAU67_00680), IAU67_03550.
(8) L-Histidinol phosphate => L-Histidinol. L-Histidinol phosphate + H2O <=> L-Histidinol + Orthophosphate (R03013, EC 3.1.3.15). Catalysed by histidinol-phosphatase: hisN (IAU67_02225).
(9) L-Histidinol => L-Histidinal. L-Histidinol + NAD+ <=> L-Histidinal + NADH + H+ (R03012, EC 1.1.1.23). Catalysed by histidinol dehydrogenase: hisD (IAU67_03545).
(10) L-Histidinal => L-Histidine. L-Histidinal + H2O + NAD+ <=> L-Histidine + NADH + H+ (R01163, EC 1.1.1.23). Catalysed by histidinol dehydrogenase: hisD.

The pathway described above: Histidine metabolism - Corynebacterium zhongnanshanii
KEGG pathway czo00340
Class: Metabolism > Amino acid metabolism

Modules complete in this genome
- Histidine biosynthesis, PRPP => histidine (M00026)
